Peptidoglycan biosynthesis in Massilia sp. NR 4-1
Subsystem of KBase model GCF_001191005.1, a genome-scale metabolic model of Massilia sp. NR 4-1. It holds 7 reactions and 4 genes.
The model file names no subsystems; reactions are grouped by the subsystem or pathway that their identifiers have in BiGG, VMH, KEGG or MetaCyc, so a group may be only a fragment of its pathway.

1. Undecaprenyl-diphosphate phosphohydrolase (rxn03901_c0), EC 3.6.1.27
   H2O + Bactoprenyl diphosphate -> Phosphate + 2 H+ + Undecaprenylphosphate  (cytosol)
   Genes: ACZ75_RS21550
   KEGG R05627

2. UDPMurAc(oyl-L-Ala-D-gamma-Glu-L-Lys-D-Ala-D-Ala):undecaprenyl-phosphate phospho-N-acetylmuramoyl-pentapeptide-transferase (rxn03903_c0), EC 2.7.8.13
   Undecaprenylphosphate + UDPMurAc(oyl-L-Ala-D-gamma-Glu-L-Lys-D-Ala-D-Ala) <-> UMP + MurAc(oyl-L-Ala-D-gamma-Glu-L-Lys-D-Ala-D-Ala)-diphospho- undecaprenol  (cytosol)
   Genes: ACZ75_RS14000
   KEGG R05629

3. UDP-N-acetylmuramoyl-L-alanyl-gamma-D-glutamyl-meso-2,6-diaminopimeloyl-D-alanyl-D-alanine:undecaprenyl-phosphate phospho-N-acetylmuramoyl-pentapeptide-transferase (rxn03904_c0), EC 2.7.8.13
   Undecaprenylphosphate + UDP-N-acetylmuramoyl-L-alanyl-D-glutamyl-6-carboxy-L-lysyl-D-alanyl- D-alanine <-> UMP + Undecaprenyl-diphospho-N-acetylmuramoyl-L-alanyl-D-glutamyl-meso-2-6-diaminopimeloyl-D-alanyl-D-alanine  (cytosol)
   Genes: ACZ75_RS14000
   KEGG R05630

4. UDP-N-acetyl-D-glucosamine:undecaprenyl-diphospho-N-acetylmuramoyl-L-alanyl-gamma-D-glutamyl-meso-2,6-diaminopimeloyl-D-alanyl-D-alanine 4-beta-N-acetylglucosaminlytransferase (rxn03408_c0), EC 2.4.1.227
   UDP-N-acetylglucosamine + Undecaprenyl-diphospho-N-acetylmuramoyl-L-alanyl-D-glutamyl-meso-2-6-diaminopimeloyl-D-alanyl-D-alanine <-> UDP + Undecaprenyl-diphospho-N-acetylmuramoyl--N-acetylglucosamine-L-ala-D-glu-meso-2-6-diaminopimeloyl-D-ala-D-ala  (cytosol)
   Genes: ACZ75_RS13985
   KEGG R05032

5. Undecaprenyl-diphospho-N-acetylmuramoyl-(N-acetylglucosamine)- (rxn03409_c0), EC 6.3.1.2
   ATP + NH3 + Undecaprenyl-diphospho-N-acetylmuramoyl--N-acetylglucosamine-L-ala-D-glu-meso-2-6-diaminopimeloyl-D-ala-D-ala -> ADP + Phosphate + H+ + Undecaprenyl-diphospho-N-acetylmuramoyl-(N-acetylglucosamine)-L-alanyl-D-glutaminyl-meso-2,6-diaminopimeloyl-D-alanyl-D-alanine  (cytosol)
   Genes: ACZ75_RS13255

6. UDP-N-acetyl-D-glucosamine:N-acetyl-alpha-D-muramyl(oyl-L-Ala-gamma-D-Glu-L-Lys-D-Ala-D-Ala)-diphosphoundecaprenol 4-beta-N-acetylglucosaminlytransferase (rxn03933_c0), EC 2.4.1.227
   UDP-N-acetylglucosamine + MurAc(oyl-L-Ala-D-gamma-Glu-L-Lys-D-Ala-D-Ala)-diphospho- undecaprenol <-> UDP + Undecaprenyl-diphospho-N-acetylmuramoyl-(N-acetylglucosamine)-L-alanyl-gamma-D-glutamyl-L-lysyl-D-alanyl-D-alanine  (cytosol)
   Genes: ACZ75_RS13985
   KEGG R05662

7. Undecaprenyl-diphospho-N-acetylmuramoyl-(N-acetylglucosamine)-L-alanyl-gamma-D-glutamyl-L-lysyl-D-alanyl-D-alanine:ammonia ligase (ADP-forming) (rxn03407_c0), EC 6.3.5.-
   ATP + NH3 + Undecaprenyl-diphospho-N-acetylmuramoyl-(N-acetylglucosamine)-L-alanyl-gamma-D-glutamyl-L-lysyl-D-alanyl-D-alanine -> ADP + Phosphate + H+ + Undecaprenyl-diphospho-N-acetylmuramoyl-(N-acetylglucosamine)-L-alanyl-D-isoglutaminyl-L-lysyl-D-alanyl-D-alanine  (cytosol)
   Genes: ACZ75_RS13255
   KEGG R05030